One subsystem of EMBL GEMs Bifidobacterium cuniculi LMG 10738, a genome-scale metabolic model of Bifidobacterium cuniculi LMG 10738: 7 reactions and 8 genes.
The model file names no subsystems; reactions are grouped by the subsystem or pathway that their identifiers have in BiGG, VMH, KEGG or MetaCyc, so a group may be only a fragment of its pathway.

reaction | equation | compartment | EC | gene rule | PMID
Fumarase | Fumarate + H2O ⇌ L-Malate | cytosol | 4.2.1.2 | - | -
Malate dehydrogenase | L-Malate + NAD+ ⇌ H+ + NADH + Oxaloacetate | cytosol | 1.1.1.37 | WP_033514775.1 or WP_051920934.1 | -
Citrate synthase | Acetyl-CoA + H2O + Oxaloacetate → Citrate + CoA + H+ | cytosol | 2.3.3.3 | WP_033517379.1 | -
Aconitase | Citrate ⇌ Isocitrate | cytosol | 4.2.1.3 | WP_033516901.1 | -
Isocitrate dehydrogenase (NADP) | Isocitrate + NADP+ ⇌ 2-Oxoglutarate + CO2 + NADPH | cytosol | 1.1.1.42 | WP_033517901.1 | -
Succinate dehydrogenase | FADH2 + Fumarate → FAD + Succinate | cytosol | 1.3.5.1 | WP_033518834.1 | -
Succinyl-CoA synthetase (ADP-forming) | ATP + CoA + Succinate ⇌ ADP + Phosphate + Succinyl-CoA | cytosol | 6.2.1.5 | WP_033515935.1 and WP_033515937.1 | -

Subsystem: Citric Acid Cycle